CTP biosynthesis via de novo pathway in Pseudomonas frederiksbergensis

Class: Pyrimidine metabolism. Proteins placed by automatic annotation (unreviewed entries).

Sub-pathway: UDP from UMP (UMPK route)
Step 1 of 1: UMP kinase (EC 2.7.4.22). Genes: pyrH (BLL42_08170, A0A1J0EHW0), pyrH (BK666_02300, A0A1P8EXT8)
  UMP + ATP = UDP + ADP [RHEA:24400]

Sub-pathway: CTP from UDP
Step 2 of 2: CTP synthase (glutamine hydrolyzing) (EC 6.3.4.2). Genes: BLL42_20320 (A0A1J0EPV0), BK666_25035 (A0A423JU18)
  UTP + L-glutamine + ATP + H2O = CTP + L-glutamate + ADP + phosphate + 2 H(+) [RHEA:26426]
Step 2 of 2: CTP synthase (glutamine hydrolyzing) (EC 6.3.4.2). Genes: pyrG (BLL42_08090, A0A1J0EHU5), pyrG (BK666_02380, A0A423KII1)
  UTP + L-glutamine + ATP + H2O = CTP + L-glutamate + ADP + phosphate + 2 H(+) [RHEA:26426]
  L-glutamine + H2O = L-glutamate + NH4(+) [RHEA:15889]
  UTP + NH4(+) + ATP = CTP + ADP + phosphate + 2 H(+) [RHEA:16597]
